Organism: Homo sapiens
Evidence: text mining, prediction, high-throughput screens or automatic expansion of pathway diagrams; not curated as such by hand

Text-mined or predicted regulation:
- RUNX1 (Runt-related transcription factor 1) regulates transcription of [this gene product] [PAZAR, DoRothEA confidence D; PMID 20019798]
- SRY (Sex-determining region Y protein) induces transcription of [this gene product] [ExTRI; PMID 17525254]
- Transcription factors without a cited paper, each regulates transcription of [this gene product]: BACH1, BCL11A, CBX2, ESRRA, PPARG, RELB, SPIB, TP53, ZNF197 [ReMap, DoRothEA confidence D]; CEBPB, EP300, HEY1, JUN, JUND, MAX, TAF1 [ENCODE-distal]; CTCF, ESR1, FOS, FOXA1, FOXP1, GATA3, HNF4A, MITF, PRDM14, STAT1, TAL1 [PAZAR, DoRothEA confidence D]; E2F4, MYC, SP1 [RegNetwork, TRED, DoRothEA confidence D]; E2F6 [ENCODE-distal, ReMap, DoRothEA confidence D]; GATA2 [ENCODE-distal, PAZAR, DoRothEA confidence D]; KLF5, ZEB1 [ARACNe-GTEx, ReMap, DoRothEA confidence C]; TFAP2C [PAZAR, ReMap, DoRothEA confidence B]

Target: COL4A2
Identifier: P08572
Protein name: Collagen alpha-2(IV) chain